A KEGG organism pathway
Organism: Mesorhizobium erdmanii (Prokaryotes > Bacteria > Alphaproteobacteria > Mesorhizobium)
Genes are placed on KEGG's reference pathway by orthology. The organism may not use every step.

[Reaction sequence 1 (genes listed for only part of it)]
Step 1: Acetyl-CoA + Oxaloacetate <=> Citrate. Citrate + CoA <=> Acetyl-CoA + H2O + Oxaloacetate (R00351, EC 2.3.3.1). Catalysed by citrate synthase: gltA (EB233_19395), EB233_06755, EB233_06760.
Step 2: Citrate <=> cis-Aconitate. Citrate <=> cis-Aconitate + H2O (R01325, EC 4.2.1.3). Catalysed by aconitate hydratase: acnA (EB233_04995).
Step 3: cis-Aconitate <=> Isocitrate. Isocitrate <=> cis-Aconitate + H2O (R01900, EC 4.2.1.3). Catalysed by aconitate hydratase: acnA.
Step 4: Isocitrate => Glyoxylate. Isocitrate <=> Succinate + Glyoxylate (R00479, EC 4.1.3.1). Catalysed by isocitrate/methylisocitrate lyase: aceA (EB233_28630).
Step 5: Acetyl-CoA + Glyoxylate => (S)-Malate. (S)-Malate + CoA <=> Acetyl-CoA + H2O + Glyoxylate (R00472, EC 2.3.3.9). Catalysed by malate synthase: EB233_03750. Alternatively: L-Malyl-CoA <=> Acetyl-CoA + Glyoxylate (R00473, EC 4.1.3.24). Catalysed by malyl-CoA/(S)-citramalyl-CoA lyase: EB233_16970. Then: L-Malyl-CoA + H2O <=> (S)-Malate + CoA (R10612). No gene is listed for this reaction.
Step 6: (S)-Malate <=> Oxaloacetate. (S)-Malate + NAD+ <=> Oxaloacetate + NADH + H+ (R00342, EC 1.1.1.37). Catalysed by malate dehydrogenase: mdh (EB233_05100).

[Reaction sequence 2]
Step 1: Propanoyl-CoA => (S)-Methylmalonyl-CoA. ATP + Propanoyl-CoA + HCO3- <=> ADP + Orthophosphate + (S)-Methylmalonyl-CoA (R01859, EC 6.4.1.3). Catalysed by propionyl-CoA carboxylase alpha subunit: EB233_18465; propionyl-CoA carboxylase beta subunit: EB233_20250.
Step 2: (S)-Methylmalonyl-CoA => (R)-Methylmalonyl-CoA. (R)-Methylmalonyl-CoA <=> (S)-Methylmalonyl-CoA (R02765, EC 5.1.99.1). Catalysed by methylmalonyl-CoA/ethylmalonyl-CoA epimerase: mce (EB233_16895).
Step 3: (R)-Methylmalonyl-CoA <=> Succinyl-CoA (R00833, EC 5.4.99.2). Catalysed by methylmalonyl-CoA mutase: EB233_24530, EB233_24535.

[Reaction sequence 3 (genes listed for only part of it)]
Step 1: D-Ribulose 1,5-bisphosphate => 2-Phosphoglycolate + 3-Phospho-D-glycerate. Reaction R03140. No gene is listed for this step.
Step 2: 2-Phosphoglycolate => Glycolate. 2-Phosphoglycolate + H2O <=> Glycolate + Orthophosphate (R01334, EC 3.1.3.18). Catalysed by phosphoglycolate phosphatase: EB233_19800, EB233_00720.
Step 3: Glycolate + Oxygen <=> Glyoxylate + Hydrogen peroxide (R00475, EC 1.1.3.15). Catalysed by glycolate dehydrogenase FAD-linked subunit: EB233_27920; glycolate dehydrogenase FAD-binding subunit: glcE (EB233_27915); glycolate dehydrogenase iron-sulfur subunit: EB233_27910.
Step 4: Hydrogen peroxide => Oxygen. 2 Hydrogen peroxide <=> Oxygen + 2 H2O (R00009, EC 1.11.1.6). Catalysed by catalase: EB233_13800.
Step 5: From the product of step 3: Glyoxylate + L-Glutamate => 2-Oxoglutarate + Glycine. Glycine + 2-Oxoglutarate <=> Glyoxylate + L-Glutamate (R00372, EC 2.6.1.44). Catalysed by alanine-glyoxylate transaminase / serine-glyoxylate transaminase / serine-pyruvate transaminase: EB233_16975.
* Alternative to step 5: Glyoxylate => Glycine. L-Alanine + Glyoxylate <=> Pyruvate + Glycine (R00369, EC 2.6.1.44). Catalysed by alanine-glyoxylate transaminase / serine-glyoxylate transaminase / serine-pyruvate transaminase: EB233_16975.
Step 6: Glycine => L-Serine. 5,10-Methylenetetrahydrofolate + Glycine + H2O <=> Tetrahydrofolate + L-Serine (R00945, EC 2.1.2.1). Catalysed by glycine hydroxymethyltransferase: EB233_22055, EB233_29980.
Step 7: L-Serine + Glyoxylate <=> Hydroxypyruvate + Glycine (R00588, EC 2.6.1.45). Catalysed by alanine-glyoxylate transaminase / serine-glyoxylate transaminase / serine-pyruvate transaminase: EB233_16975.
Step 8: Hydroxypyruvate => D-Glycerate. D-Glycerate + NAD+ <=> Hydroxypyruvate + NADH + H+ (R01388, EC 1.1.1.26, 1.1.1.81). Catalysed by glyoxylate reductase: EB233_00030; glyoxylate/hydroxypyruvate reductase: EB233_22410, EB233_27410, EB233_00355. Alternatively: D-Glycerate + NADP+ <=> Hydroxypyruvate + NADPH + H+ (R01392, EC 1.1.1.79, 1.1.1.81). Catalysed by glyoxylate/hydroxypyruvate reductase: EB233_22410, EB233_27410, EB233_00355.
Step 9: D-Glycerate => 3-Phospho-D-glycerate. Reaction R01514. No gene is listed for this step.
Step 10: From the product of step 7: Glycine => Ammonia. Glycine + Tetrahydrofolate + NAD+ <=> 5,10-Methylenetetrahydrofolate + Ammonia + CO2 + NADH + H+ (R01221, EC 1.4.1.27). Catalysed by glycine cleavage system P protein (glycine dehydrogenase): gcvP (EB233_18410); dihydrolipoyl dehydrogenase: lpdA (EB233_20095), lpdA (EB233_04455), EB233_05150; glycine cleavage system T protein (aminomethyltransferase): EB233_25690, EB233_25765, EB233_03525, EB233_07390, gcvT (EB233_18420); glycine cleavage system H protein: gcvH (EB233_18415).

[Reaction sequence 4 (genes listed for only part of it)]
Step 1: Acetyl-CoA => Acetoacetyl-CoA. 2 Acetyl-CoA <=> CoA + Acetoacetyl-CoA (R00238, EC 2.3.1.9). Catalysed by acetyl-CoA C-acetyltransferase: EB233_24565, EB233_32025, EB233_06735.
Step 2: Acetoacetyl-CoA => (R)-3-Hydroxybutanoyl-CoA. (R)-3-Hydroxybutanoyl-CoA + NADP+ <=> Acetoacetyl-CoA + NADPH + H+ (R01977, EC 1.1.1.36). Catalysed by acetoacetyl-CoA reductase: phbB (EB233_06730).
Step 3: (R)-3-Hydroxybutanoyl-CoA => Crotonoyl-CoA. Reaction R03027. No gene is listed for this step.
Step 4: Crotonoyl-CoA => (2S)-Ethylmalonyl-CoA. Reaction R09291. No gene is listed for this step.
Step 5: (2S)-Ethylmalonyl-CoA <=> (2R)-Ethylmalonyl-CoA (R09979, EC 5.1.99.1). Catalysed by methylmalonyl-CoA/ethylmalonyl-CoA epimerase: mce.
Step 6: (2R)-Ethylmalonyl-CoA => (2S)-Methylsuccinyl-CoA. Reaction R09292. No gene is listed for this step.
Step 7: (2S)-Methylsuccinyl-CoA => 2-Methylfumaryl-CoA. Reaction R09293. No gene is listed for this step.
Step 8: 2-Methylfumaryl-CoA => L-erythro-3-Methylmalyl-CoA. Reaction R05076. No gene is listed for this step.
Step 9: L-erythro-3-Methylmalyl-CoA => Propanoyl-CoA + Glyoxylate. Propanoyl-CoA + Glyoxylate <=> L-erythro-3-Methylmalyl-CoA (R00934, EC 4.1.3.24). Catalysed by malyl-CoA/(S)-citramalyl-CoA lyase: EB233_16970.
Step 10: Glyoxylate <=> L-Malyl-CoA. Reaction R00473 (EB233_16970), as in step 5 of reaction sequence 1.
Step 11: L-Malyl-CoA => (S)-Malate. Reaction R10612. No gene is listed for this step.
Step 12: From the product of step 9: Propanoyl-CoA => (S)-Methylmalonyl-CoA. Reaction R01859 (EB233_18465, EB233_20250), as in step 1 of reaction sequence 2.
Step 13: (S)-Methylmalonyl-CoA => (R)-Methylmalonyl-CoA. Reaction R02765 (mce), as in step 2 of reaction sequence 2.
Step 14: (R)-Methylmalonyl-CoA => Succinyl-CoA. Reaction R00833 (EB233_24530, EB233_24535), as in step 3 of reaction sequence 2.

[Further reactions]
* L-threo-3-Methylaspartate => Mesaconate. L-threo-3-Methylaspartate <=> Mesaconate + Ammonia (R03696, EC 4.3.1.2). Catalysed by methylaspartate ammonia-lyase: EB233_30065.
* Glyoxylate => 2-Hydroxy-3-oxopropanoate. 2 Glyoxylate <=> 2-Hydroxy-3-oxopropanoate + CO2 (R00013, EC 4.1.1.47). Catalysed by tartronate-semialdehyde synthase: gcl (EB233_20625).
* Formate <=> CO2. Formate + NAD+ <=> H+ + CO2 + NADH (R00519, EC 1.17.1.9). Catalysed by formate dehydrogenase major subunit: EB233_00800; formate dehydrogenase iron-sulfur subunit: EB233_00795; formate dehydrogenase subunit delta: EB233_00810; formate dehydrogenase subunit gamma: EB233_00790.
* (S)-Malate => L-Malyl-CoA. ATP + (S)-Malate + CoA <=> ADP + Orthophosphate + L-Malyl-CoA (R01256, EC 6.2.1.9). Catalysed by malate-CoA ligase subunit alpha: sucD (EB233_16960); malate-CoA ligase subunit beta: EB233_16965.
* Glycolate <=> Glyoxylate. Glycolate + NADP+ <=> Glyoxylate + NADPH + H+ (R00465, EC 1.1.1.79). Catalysed by glyoxylate/hydroxypyruvate reductase: EB233_22410, EB233_27410, EB233_00355.
* Glycolate => Glyoxylate. Glycolate + Acceptor <=> Glyoxylate + Reduced acceptor (R00476, EC 1.1.99.14). Catalysed by glycolate dehydrogenase FAD-linked subunit: EB233_27920; glycolate dehydrogenase FAD-binding subunit: glcE; glycolate dehydrogenase iron-sulfur subunit: EB233_27910.
* Glycolate <=> Glyoxylate. Glycolate + NAD+ <=> Glyoxylate + NADH + H+ (R00717, EC 1.1.1.26). Catalysed by glyoxylate reductase: EB233_00030.
* L-Glutamate => L-Glutamine. ATP + L-Glutamate + Ammonia <=> ADP + Orthophosphate + L-Glutamine (R00253, EC 6.3.1.2). Catalysed by glutamine synthetase: glnA (EB233_20265), EB233_20270, EB233_25965, EB233_28650, EB233_01800, EB233_05620, EB233_09920.
* Hydroxypyruvate <=> 2-Hydroxy-3-oxopropanoate (R01394, EC 5.3.1.22). Catalysed by hydroxypyruvate isomerase: hyi (EB233_20620).
* D-Glycerate <=> 2-Hydroxy-3-oxopropanoate. D-Glycerate + NAD+ <=> 2-Hydroxy-3-oxopropanoate + NADH + H+ (R01745, EC 1.1.1.60). Catalysed by 2-hydroxy-3-oxopropionate reductase: EB233_20610.
* D-Glycerate <=> 2-Hydroxy-3-oxopropanoate. D-Glycerate + NADP+ <=> 2-Hydroxy-3-oxopropanoate + NADPH + H+ (R01747, EC 1.1.1.60). Catalysed by 2-hydroxy-3-oxopropionate reductase: EB233_20610.
* D-Glycerate => 2-Phospho-D-glycerate. D-Glycerate + ATP <=> 2-Phospho-D-glycerate + ADP (R08572, EC 2.7.1.165). Catalysed by glycerate 2-kinase: EB233_01815.
* Acetate => Acetyl-CoA. ATP + Acetate + CoA <=> AMP + Diphosphate + Acetyl-CoA (R00235, EC 6.2.1.1). Catalysed by acetyl-CoA synthetase: acs (EB233_05970), EB233_14205.
* 4-Hydroxy-2-oxoglutarate <=> Pyruvate + Glyoxylate (R00470, EC 4.1.3.42). Catalysed by 2-dehydro-3-deoxyphosphogluconate aldolase / (4S)-4-hydroxy-2-oxoglutarate aldolase: EB233_10300.
* N-Formylderivatives => Formate. N-Formyl-L-glutamate + H2O <=> Formate + L-Glutamate (R00525, EC 3.5.1.68). Catalysed by N-formylglutamate deformylase: hutG (EB233_22580).
* N-Formylderivatives => Formate. L-Formylkynurenine + H2O <=> Formate + L-Kynurenine (R01959, EC 3.5.1.9). Catalysed by arylformamidase: EB233_19455, EB233_13040.
* meso-Tartaric acid <=> 2-Hydroxy-3-oxosuccinate. meso-Tartaric acid + NAD+ <=> 2-Hydroxy-3-oxosuccinate + NADH + H+ (R02545, EC 1.1.1.93). Catalysed by tartrate dehydrogenase/decarboxylase / D-malate dehydrogenase: EB233_27425.
* (R,R)-Tartaric acid <=> 2-Hydroxy-3-oxosuccinate. (R,R)-Tartaric acid + NAD+ <=> 2-Hydroxy-3-oxosuccinate + NADH + H+ (R06180, EC 1.1.1.93). Catalysed by tartrate dehydrogenase/decarboxylase / D-malate dehydrogenase: EB233_27425.

This pathway is Glyoxylate and dicarboxylate metabolism - Mesorhizobium erdmanii.
KEGG pathway merd00630
Class: Metabolism > Carbohydrate metabolism

[Modules complete in this genome]
* Glyoxylate cycle (M00012)
* Propanoyl-CoA metabolism, propanoyl-CoA => succinyl-CoA (M00741)
* Glycine cleavage system (M00621)
